Organism: Alcaligenes faecalis ZD02, genome GCF_000967305.2 (Betaproteobacteria); 6 of 37 orthologous groups of one pathway present.

- FlgN, Flagellar biosynthesis/type III secretory pathway chaperone FlgN (COG3418): UZ73_RS15470 (WP_042487564.1, 149 aa)
- MltE, Lytic murein transglycosylase or regulatory protein (may contain LysM/invasin domain), includes type III secretion system proteins IagB/IpgF/YsaH (COG0741): UZ73_RS07000 (WP_042483286.1, 279 aa), UZ73_RS08560 (WP_052695746.1, 700 aa), UZ73_RS14470 (WP_045929755.1, 469 aa)
- SctL, Flagellar biosynthesis/Type III secretion system stator protein FliH/YscL/OrgB/HrpE, SctL family (COG1317): UZ73_RS15615 (WP_042487494.1, 246 aa)
- SctN, Flagellar biosynthesis/Type III secretion system ATPase FliI/YscN/InvC/EscN, SctN family (COG1157): UZ73_RS15610 (WP_045931730.1, 480 aa)
- SctQ, Flagellar biosynthesis/Type III secretion system protein FliN/YscQ/SpaO/HrcQ, SctQ family (COG1886): UZ73_RS15585 (WP_045931731.1, 167 aa)
- YlqH, Type III secretion system substrate exporter, FlhB-like (COG2257): UZ73_RS15635 (WP_045931729.1, 106 aa)
Not found in this genome: LcrH (COG6021), LcrQ (COG6030), SctA (COG6009), SctB (COG6010), SctD (COG6011), SctE (COG5613), SctF (COG6012), SctG (COG3126), SctI (COG6013), SctJ (COG4669), SctK (COG6014), SctO (COG6015), SctP (COG6016), SctR (COG4790), SctS (COG4794), SctT (COG4791), SctU (COG4792), SctV (COG4789), SctW (COG6017), SycN (COG6023), TyeA (COG6024), YopE (COG6025), YopH (COG5599), YopM (COG4886), YopP (COG6026), YopR (COG6028), YopT (COG6029), YscB (COG6020), YscE (COG6019), YscG (COG6018), YscX (COG6022)

Pathway or system: Type III secretion system.
